Organism: Christensenella minuta. Proteins placed by automatic annotation (unreviewed entries).

Other members. Genes: lspA (HMPREF3293_02052, A0A136Q2C0)

Pathway: lipoprotein biosynthesis (signal peptide cleavage) (protein modification) in Christensenella minuta.
